Tryptophan metabolism - Rhodoferax lithotrophicus
KEGG pathway rlh00380
Organism: Rhodoferax lithotrophicus (Prokaryotes > Bacteria > Betaproteobacteria > Rhodoferax)
Projected from a reference pathway through KEGG orthologs, so not all of it need apply to this organism.
Only part of this genome's gene assignments is listed here.
Class: Metabolism > Amino acid metabolism

Reactions
* 2-Oxoadipate => Glutaryl-CoA. 2-Oxoadipate + CoA + NAD+ <=> Glutaryl-CoA + CO2 + NADH + H+ (R01933, EC 1.2.1.-). Catalysed by dihydrolipoyl dehydrogenase: MIZ03_2547.
* Acetoacetyl-CoA => Acetyl-CoA. 2 Acetyl-CoA <=> CoA + Acetoacetyl-CoA (R00238, EC 2.3.1.9). Catalysed by acetyl-CoA C-acetyltransferase: MIZ03_0255, MIZ03_0615, MIZ03_1096, MIZ03_2148, MIZ03_2357.
